Organism: Candidatus Francisella endociliophora. Proteins placed by automatic annotation (unreviewed entries).

Sub-pathway: L-serine from 3-phospho-D-glycerate
Step 1 of 3: phosphoglycerate dehydrogenase (EC 1.1.1.95); 2-oxoglutarate reductase (EC 1.1.1.399). Genes: LO80_02835 (A0A097EN75)
  (2R)-3-phosphoglycerate + NAD(+) = 3-phosphooxypyruvate + NADH + H(+) [RHEA:12641]
  (R)-2-hydroxyglutarate + NAD(+) = 2-oxoglutarate + NADH + H(+) [RHEA:49612]
Step 2 of 3: phosphoserine transaminase (EC 2.6.1.52). Genes: serC (LO80_00665, A0A097EM40)
  O-phospho-L-serine + 2-oxoglutarate = 3-phosphooxypyruvate + L-glutamate [RHEA:14329]
  4-(phosphooxy)-L-threonine + 2-oxoglutarate = (R)-3-hydroxy-2-oxo-4-phosphooxybutanoate + L-glutamate [RHEA:16573]

Pathway: L-serine biosynthesis (amino-acid biosynthesis) in Candidatus Francisella endociliophora.
